A KEGG organism pathway
Organism: Humibacter ginsenosidimutans (Prokaryotes > Bacteria > Actinomycetota > Humibacter)
Genes are placed on KEGG's reference pathway by orthology. The organism may not use every step.
Only part of this genome's gene assignments is listed here.

Reaction sequence 1:
(1) L-Aspartate => 4-Phospho-L-aspartate. ATP + L-Aspartate <=> ADP + 4-Phospho-L-aspartate (R00480, EC 2.7.2.4). Catalysed by aspartate kinase: FPZ11_17530.
(2) 4-Phospho-L-aspartate => L-Aspartate 4-semialdehyde. L-Aspartate 4-semialdehyde + Orthophosphate + NADP+ <=> 4-Phospho-L-aspartate + NADPH + H+ (R02291, EC 1.2.1.11). Catalysed by aspartate-semialdehyde dehydrogenase: FPZ11_17605.
(3) L-Aspartate 4-semialdehyde <=> L-Homoserine. L-Homoserine + NAD+ <=> L-Aspartate 4-semialdehyde + NADH + H+ (R01773, EC 1.1.1.3). Catalysed by homoserine dehydrogenase: FPZ11_18850. Alternatively: L-Homoserine + NADP+ <=> L-Aspartate 4-semialdehyde + NADPH + H+ (R01775, EC 1.1.1.3). Catalysed by homoserine dehydrogenase: FPZ11_18850.
(4) L-Homoserine => O-Phospho-L-homoserine. ATP + L-Homoserine <=> ADP + O-Phospho-L-homoserine (R01771, EC 2.7.1.39). Catalysed by homoserine kinase: FPZ11_18860.
(5) O-Phospho-L-homoserine => L-Threonine. O-Phospho-L-homoserine + H2O <=> L-Threonine + Orthophosphate (R01466, EC 4.2.3.1). Catalysed by threonine synthase: FPZ11_18855.

Reaction sequence 2 (genes listed for only part of it):
(1) 3-Phospho-D-glycerate <=> 3-Phosphonooxypyruvate. 3-Phospho-D-glycerate + NAD+ <=> 3-Phosphonooxypyruvate + NADH + H+ (R01513, EC 1.1.1.95). Catalysed by D-3-phosphoglycerate dehydrogenase / 2-oxoglutarate reductase: FPZ11_05060.
(2) 3-Phosphonooxypyruvate <=> O-Phospho-L-serine. Reaction R04173.
(3) O-Phospho-L-serine => L-Serine. O-Phospho-L-serine + H2O <=> L-Serine + Orthophosphate (R00582, EC 3.1.3.3). Catalysed by phosphoserine phosphatase: serB (FPZ11_02135).

Reaction sequence 3 (genes listed for only part of it):
(1) Glycine + Lipoylprotein <=> [Protein]-S8-aminomethyldihydrolipoyllysine + CO2 (R03425, EC 1.4.4.2). Catalysed by glycine cleavage system P protein (glycine dehydrogenase): gcvP (FPZ11_06070).
(2) [Protein]-S8-aminomethyldihydrolipoyllysine + Tetrahydrofolate => Dihydrolipoylprotein + 5,10-Methylenetetrahydrofolate + Ammonia. Reaction R04125.
(3) Dihydrolipoylprotein => Lipoylprotein. Dihydrolipoylprotein + NAD+ <=> Lipoylprotein + NADH + H+ (R03815, EC 1.8.1.4). Catalysed by dihydrolipoyl dehydrogenase: lpdA (FPZ11_03015), lpdA (FPZ11_06570).
(4) From the substrate of step 2: Glycine + Tetrahydrofolate => Ammonia + 5,10-Methylenetetrahydrofolate. Glycine + Tetrahydrofolate + NAD+ <=> 5,10-Methylenetetrahydrofolate + Ammonia + CO2 + NADH + H+ (R01221, EC 1.4.1.27). Catalysed by glycine cleavage system P protein (glycine dehydrogenase): gcvP; dihydrolipoyl dehydrogenase: lpdA; glycine cleavage system H protein: gcvH (FPZ11_06075).

Further reactions:
  Glycine <=> L-Serine. 5,10-Methylenetetrahydrofolate + Glycine + H2O <=> Tetrahydrofolate + L-Serine (R00945, EC 2.1.2.1). Catalysed by glycine hydroxymethyltransferase: FPZ11_08640.
  L-Serine => Pyruvate. L-Serine <=> Pyruvate + Ammonia (R00220, EC 4.3.1.17, 4.3.1.19). Catalysed by L-serine dehydratase: FPZ11_11525; threonine dehydratase: FPZ11_06285.
  L-Serine + L-Homocysteine => L-Cystathionine. L-Serine + L-Homocysteine <=> L-Cystathionine + H2O (R01290, EC 4.2.1.22). Catalysed by cystathionine beta-synthase: FPZ11_11440, FPZ11_16835.
  L-Threonine <=> Glycine. L-Threonine <=> Glycine + Acetaldehyde (R00751, EC 4.1.2.48). Catalysed by threonine aldolase: FPZ11_11510.
  Glycine <=> L-2-Amino-3-oxobutanoic acid. Acetyl-CoA + Glycine <=> CoA + L-2-Amino-3-oxobutanoic acid (R00371, EC 2.3.1.29). Catalysed by glycine C-acetyltransferase: FPZ11_11920.
  Aminoacetone => Methylglyoxal. Aminoacetone + H2O + Oxygen <=> Methylglyoxal + Ammonia + Hydrogen peroxide (R02529, EC 1.4.3.21). Catalysed by primary-amine oxidase: FPZ11_07530.
  Glycine <=> L-Allothreonine. L-Allothreonine <=> Glycine + Acetaldehyde (R06171, EC 4.1.2.48). Catalysed by threonine aldolase: FPZ11_11510.
  L-Threonine => 2-Oxobutanoate. L-Threonine <=> 2-Oxobutanoate + Ammonia (R00996, EC 4.3.1.19). Catalysed by threonine dehydratase: FPZ11_06285.
  L-Serine => L-Cysteine. L-Serine + Hydrogen sulfide <=> L-Cysteine + H2O (R00891, EC 4.2.1.22). Catalysed by cystathionine beta-synthase: FPZ11_11440, FPZ11_16835.
  L-Serine => L-Tryptophan. L-Serine + Indoleglycerol phosphate <=> L-Tryptophan + D-Glyceraldehyde 3-phosphate + H2O (R02722, EC 4.2.1.20). Catalysed by tryptophan synthase alpha chain: FPZ11_02530; tryptophan synthase beta chain: trpB (FPZ11_02535).
  D-Glycerate => 2-Phospho-D-glycerate. D-Glycerate + ATP <=> 2-Phospho-D-glycerate + ADP (R08572, EC 2.7.1.165). Catalysed by glycerate 2-kinase: FPZ11_17050.
  2-Phospho-D-glycerate <=> 3-Phospho-D-glycerate (R01518, EC 5.4.2.11). Catalysed by 2,3-bisphosphoglycerate-dependent phosphoglycerate mutase: FPZ11_08460.

Name of this pathway: Glycine, serine and threonine metabolism - Humibacter ginsenosidimutans
KEGG pathway huw00260
Class: Metabolism > Amino acid metabolism

Modules complete in this genome:
  Threonine biosynthesis, aspartate => homoserine => threonine (M00018)
